Cagra.1365s0113 targets
Capsella grandiflora, PlantRegMap

Method: promoter scan with the factor's binding motif, no further support

Genes with the motif in their promoter (207):
Cagra.0001s0010, Cagra.0050s0046, Cagra.0053s0001, Cagra.0084s0089, Cagra.0086s0008, Cagra.0094s0011, Cagra.0096s0013, Cagra.0114s0056, Cagra.0133s0019, Cagra.0133s0061, Cagra.0133s0062, Cagra.0133s0064, Cagra.0134s0011, Cagra.0154s0012, Cagra.0154s0013, Cagra.0202s0007, Cagra.0216s0038, Cagra.0248s0104, Cagra.0255s0031, Cagra.0255s0032, Cagra.0255s0040, Cagra.0255s0041, Cagra.0278s0001, Cagra.0288s0005, Cagra.0301s0003,
Cagra.0301s0065, Cagra.0301s0083, Cagra.0338s0022, Cagra.0342s0010, Cagra.0342s0011, Cagra.0342s0044, Cagra.0352s0007, Cagra.0380s0080, Cagra.0380s0088, Cagra.0402s0007, Cagra.0402s0068, Cagra.0434s0007, Cagra.0434s0008, Cagra.0448s0040, Cagra.0448s0045, Cagra.0450s0035, Cagra.0483s0017, Cagra.0483s0062, Cagra.0542s0002, Cagra.0542s0053, Cagra.0551s0001, Cagra.0568s0008, Cagra.0568s0228, Cagra.0569s0003, Cagra.0570s0014,
Cagra.0578s0028, Cagra.0596s0051, Cagra.0608s0005, Cagra.0613s0013, Cagra.0664s0006, Cagra.0664s0035, Cagra.0664s0046, Cagra.0666s0003, Cagra.0684s0005, Cagra.0684s0021, Cagra.0690s0007, Cagra.0690s0021, Cagra.0736s0030, Cagra.0753s0003, Cagra.0753s0004, Cagra.0844s0004, Cagra.0876s0021, Cagra.0891s0067, Cagra.0897s0007, Cagra.0897s0049, Cagra.0897s0050, Cagra.0917s0040, Cagra.0917s0044, Cagra.0925s0013, Cagra.0926s0030,
Cagra.0946s0041, Cagra.1036s0011, Cagra.10413s0003, Cagra.10445s0010, Cagra.10445s0011, Cagra.1062s0030, Cagra.1085s0015, Cagra.1189s0021, Cagra.11974s0002, Cagra.12113s0010, Cagra.12206s0010, Cagra.12206s0014, Cagra.1225s0029, Cagra.1225s0036, Cagra.1225s0128, Cagra.12458s0001, Cagra.1268s0020, Cagra.1393s0004, Cagra.1443s0015, Cagra.1443s0016, Cagra.15036s0014, Cagra.1508s0026, Cagra.1508s0027, Cagra.1517s0032, Cagra.1549s0004,
Cagra.1561s0059, Cagra.15691s0002, Cagra.15822s0014, Cagra.15955s0001, Cagra.1595s0003, Cagra.1619s0008, Cagra.1629s0070, Cagra.1629s0074, Cagra.1629s0082, Cagra.1637s0009, Cagra.1642s0060, Cagra.1642s0103, Cagra.1655s0024, Cagra.1671s0014, Cagra.1671s0038, Cagra.1671s0230, Cagra.1671s0364, Cagra.1671s0384, Cagra.1671s0388, Cagra.1681s0014, Cagra.1690s0003, Cagra.1718s0007, Cagra.1725s0066, Cagra.1725s0087, Cagra.1725s0142,
Cagra.1777s0009, Cagra.1777s0010, Cagra.1850s0009, Cagra.1968s0050, Cagra.1968s0101, Cagra.1981s0039, Cagra.20132s0007, Cagra.20532s0001, Cagra.2073s0001, Cagra.2097s0030, Cagra.2098s0014, Cagra.2098s0015, Cagra.2098s0058, Cagra.2098s0081, Cagra.21329s0001, Cagra.2179s0002, Cagra.2238s0091, Cagra.2240s0054, Cagra.2248s0022, Cagra.23026s0001, Cagra.2350s0063, Cagra.2374s0001, Cagra.2428s0008, Cagra.2494s0007, Cagra.2494s0008,
Cagra.2495s0005, Cagra.25009s0002, Cagra.26148s0001, Cagra.2625s0023, Cagra.2692s0010, Cagra.2848s0041, Cagra.29274s0001, Cagra.2935s0003, Cagra.2935s0004, Cagra.2935s0021, Cagra.2961s0018, Cagra.30336s0001, Cagra.3060s0002, Cagra.3206s0001, Cagra.3258s0003, Cagra.3356s0053, Cagra.3517s0045, Cagra.3517s0052, Cagra.3744s0003, Cagra.3823s0023, Cagra.4031s0007, Cagra.4031s0008, Cagra.4093s0004, Cagra.4239s0009, Cagra.4247s0012,
Cagra.4354s0025, Cagra.4395s0069, Cagra.4395s0098, Cagra.4395s0135, Cagra.4395s0141, Cagra.4395s0184, Cagra.4396s0057, Cagra.4415s0002, Cagra.4909s0024, Cagra.5017s0005, Cagra.5118s0016, Cagra.5118s0022, Cagra.5222s0008, Cagra.5224s0003, Cagra.5905s0015, Cagra.5959s0003, Cagra.6122s0001, Cagra.6197s0012, Cagra.6254s0024, Cagra.6333s0002, Cagra.6420s0002, Cagra.6594s0003, Cagra.6943s0013, Cagra.7094s0018, Cagra.7352s0007,
Cagra.7423s0001, Cagra.8436s0005, Cagra.8632s0016, Cagra.8632s0017, Cagra.8942s0003, Cagra.9553s0002, Cagra.9781s0006
